Chorismate biosynthesis in Marinobacter excellens LAMA 842

Class: Metabolic intermediate biosynthesis. Proteins placed by automatic annotation (unreviewed entries).

Sub-pathway: chorismate from D-erythrose 4-phosphate and phosphoenolpyruvate
Step 1 of 7: 3-deoxy-7-phosphoheptulonate synthase (EC 2.5.1.54). Genes: J122_737 (A0A137SHF3), J122_226 (A0A137SIC2)
  D-erythrose 4-phosphate + phosphoenolpyruvate + H2O = 7-phospho-2-dehydro-3-deoxy-D-arabino-heptonate + phosphate [RHEA:14717]
Step 2 of 7: 3-dehydroquinate synthase (EC 4.2.3.4). Genes: aroB (J122_2334, A0A137SAG5)
  7-phospho-2-dehydro-3-deoxy-D-arabino-heptonate = 3-dehydroquinate + phosphate [RHEA:21968]
Step 3 of 7: 3-dehydroquinate dehydratase (EC 4.2.1.10). Genes: aroQ (J122_176, A0A137SI81)
  3-dehydroquinate = 3-dehydroshikimate + H2O [RHEA:21096]
Step 4 of 7: shikimate dehydrogenase (NADP(+)) (EC 1.1.1.25). Genes: aroE (J122_978, A0A137SGE8)
  shikimate + NADP(+) = 3-dehydroshikimate + NADPH + H(+) [RHEA:17737]
Step 5 of 7: shikimate kinase (EC 2.7.1.71). Genes: aroK (J122_2335, A0A137SAE6), aroK (J122_1702, A0A137SCM1)
  shikimate + ATP = 3-phosphoshikimate + ADP + H(+) [RHEA:13121]
Step 6 of 7: 3-phosphoshikimate 1-carboxyvinyltransferase (EC 2.5.1.19). Genes: aroA (J122_2794, A0A137S7N1)
  3-phosphoshikimate + phosphoenolpyruvate = 5-O-(1-carboxyvinyl)-3-phosphoshikimate + phosphate [RHEA:21256]
Step 7 of 7: chorismate synthase (EC 4.2.3.5). Genes: aroC (J122_712, A0A137SHD5)
  5-O-(1-carboxyvinyl)-3-phosphoshikimate = chorismate + phosphate [RHEA:21020]
